thiamine diphosphate biosynthesis IV (eukaryotes)

Organism: Marchantia polymorpha
Source: MpolymorphaCyc enzyme list, placed on PMN pathways by enzyme name (computationally predicted pathway/genome database)

Identifier: PWY-6908
Synonyms: thiamin diphosphate biosynthesis IV (eukaryotes); vitamin B1 biosynthesis IV (eukaryotes); thiamine diphosphate biosynthesis (plants)
Pathway class: Thiamine Diphosphate Biosynthesis
Part of: superpathway of thiamine diphosphate biosynthesis III (eukaryotes)
Linked pathways: 4-amino-2-methyl-5-(diphosphooxymethyl)pyrimidine -> 4-amino-2-methyl-5-diphosphomethylpyrimidine biosynthesis II; 4-methyl-5-(2-phosphooxyethyl)thiazole -> thiazole biosynthesis III (eukaryotes)
Evidence in the reference record: computational

Summary (from the reference record of this pathway):
General Background Thiamine diphosphate, also known as vitamin B1, is known to play a fundamental role in energy metabolism. It is an essential cofactor for a variety of enzymes such as transketolase, pyruvate dehydrogenase, pyruvate decarboxylase, and α-ketoglutarate dehydrogenase [PMID 15326535]. Its discovery followed from the original early research on the anti-beriberi factor found in rice bran. Beriberi, a neurological disease, was particularly prevalent in Asia, where the refining of rice resulted in the removal of the thiamine-containing husk. Thiamine is synthesized de novo by microorganisms, plants and some lower eukaryotes (e.g. Plasmodium), but not by higher eukaryotes, which must obtain it through their diet. About This Pathway Thiamine biosynthesis is composed of the separate formation of the pyrimidine and thiazole moieties, which are subsequently coupled to form thiamine phosphate (see thiamine diphosphate biosynthesis II (Bacillus)). This pathway describes the last part of the thiamine biosynthesis pathway in Staphylococcus aureus - the coupling of the two moieties of thiamine, the thiazole and the pyrimidine, forming thiamine phosphate, and its phosphorylation to the biologically active form, thiamine diphosphate. While most bacteria achieve this phosphorylation in a single step, catalyzed by thiamine monophosphate kinase (thiL) (see thiamine diphosphate biosynthesis II (Bacillus)), eukaryotes lack that enzyme and instead utilize a pathway where thiamine phosphate is first dephosphorylated to thiamine, which is then diphosphorylated to thiamine diphosphate (see superpathway of thiamine diphosphate biosynthesis III (eukaryotes)) [PMID 19888457]. The first step in this pathway is catalyzed in Arabidopsis by the TH1 gene product, a multifunctional, chloroplast-localized protein capable of catalyzing several sequential steps in thiamine (vitamin B1) biosynthesis [PMID 17174261, 16666289]. The next step, Thiamine phosphate phosphatase, has been detected in partially purified Arabidopsis extracts, and was associated with a low molecular weight (~10 kD) protein [PMID 16666289]. However, the exact identity of this enzyme is still not known. The last step in the pathway is catalyzed in Arabidopsis by two similar cytosolic proteins, TPK1 and TPK2 [PMID 17611796]. The subcellular compartmentalization of thiamine biosynthesis is a subject of on-going investigation. While the Arabidopsis proteins TH1, ThiC, and TH1, which catalyze the early parts of the pathway, all localize to the chloroplasts [PMID 18048325, 18332905, 17174261, 11575719], the downstream TPK1 and TPK2 enzymes are both cytosolic in Arabidopsis [PMID 17611796], suggesting that intermediates in the vitamin B1 biosynthesis pathway may need to be transported out of organelles for TPP synthesis to be completed.

Steps:
1. 4-methyl-5-(2-phosphooxyethyl)thiazole + 4-amino-2-methyl-5-(diphosphooxymethyl)pyrimidine + H+ => thiamine phosphate + diphosphate (EC 2.5.1.3; THI-P-SYN-RXN)
   enzyme: thiamine phosphate synthase, encoded by Mapoly0065s0101, Mapoly0071s0067, Mapoly0002s0034
2. thiamine phosphate + H2O => thiamine + phosphate (EC 3.1.3.100; RXNQT-4191)
   no enzyme is linked to this step in the database
3. thiamine + ATP => H+ + thiamine diphosphate + AMP (EC 2.7.6.2; THIAMIN-PYROPHOSPHOKINASE-RXN)
   enzyme: thiamine pyrophosphokinase, encoded by Mapoly0084s0007, Mapoly0113s0040

Genes (5): Mapoly0065s0101, Mapoly0071s0067, Mapoly0002s0034, Mapoly0084s0007, Mapoly0113s0040
